Cytoskeleton organisation > actin and tubulin folding > post-CCT Tubulin folding pathway > TFC tubulin folding cofactors > cofactor (TFC-B)
Oropetium thomaeum, MapMan bin assignment (PLAZA 5.0)

Identifier: 20.3.3.1.2
Parent bin: Cytoskeleton organisation > actin and tubulin folding > post-CCT Tubulin folding pathway > TFC tubulin folding cofactors

Genes assigned to this bin (1):
- Ot_Chr1_g24920
